Chromatin organisation > post-translational histone modification > histone deacetylation > HD1 histone deacetylase family > class-I histone deacetylase activities > SNL-HDA19 histone deacetylase complex > associated component HDC1/Rxt3
Salvia bowleyana, MapMan bin assignment (PLAZA 5.0)

Identifier: 12.3.2.1.1.2.5
Parent bin: Chromatin organisation > post-translational histone modification > histone deacetylation > HD1 histone deacetylase family > class-I histone deacetylase activities > SNL-HDA19 histone deacetylase complex

Genes assigned to this bin (1):
- SalBow8G3946
